Ectoine biosynthesis in Antarcticimicrobium sediminis

Class: Amine and polyamine biosynthesis. Proteins placed by automatic annotation (unreviewed entries).

Sub-pathway: L-ectoine from L-aspartate 4-semialdehyde
Step 1 of 3: diaminobutyrate--2-oxoglutarate transaminase (EC 2.6.1.76). Genes: ectB (E1B25_15330, A0A4R5ENU6)
  L-2,4-diaminobutanoate + 2-oxoglutarate = L-aspartate 4-semialdehyde + L-glutamate [RHEA:11160]
Step 2 of 3: diaminobutyrate acetyltransferase (EC 2.3.1.178). Genes: ectA (E1B25_15335, A0A4R5ENZ8)
  L-2,4-diaminobutanoate + acetyl-CoA = (2S)-4-acetamido-2-aminobutanoate + CoA + H(+) [RHEA:16901]
Step 3 of 3: ectoine synthase (EC 4.2.1.108). Genes: ectC (E1B25_15325, A0A4R5ENH6)
  (2S)-4-acetamido-2-aminobutanoate = L-ectoine + H2O [RHEA:17281]
